Organism: Cicer arietinum
Source: PlantRegMap
Method: promoter scan with the factor's binding motif, no further support

Genes with the motif in their promoter (142):
LOC101488456, LOC101488544, LOC101488693, LOC101488790, LOC101488972, LOC101489368, LOC101489647, LOC101489739, LOC101489775, LOC101489927, LOC101490305, LOC101491095, LOC101491176, LOC101491181, LOC101491238, LOC101491466, LOC101491475, LOC101491593, LOC101491782, LOC101491906, LOC101492064, LOC101492238, LOC101492619, LOC101492922, LOC101492931,
LOC101493077, LOC101493257, LOC101493279, LOC101493346, LOC101493681, LOC101493690, LOC101493868, LOC101493918, LOC101494131, LOC101494166, LOC101494513, LOC101494857, LOC101495151, LOC101495203, LOC101495330, LOC101495481, LOC101495593, LOC101495974, LOC101496115, LOC101496229, LOC101496496, LOC101496613, LOC101497278, LOC101497416, LOC101498017,
LOC101498446, LOC101498485, LOC101499021, LOC101499407, LOC101499609, LOC101500130, LOC101500239, LOC101500266, LOC101500269, LOC101500496, LOC101501046, LOC101501185, LOC101501291, LOC101501610, LOC101501766, LOC101502120, LOC101502183, LOC101502344, LOC101502391, LOC101503102, LOC101503183, LOC101503449, LOC101503618, LOC101503681, LOC101504176,
LOC101504211, LOC101504689, LOC101505243, LOC101505362, LOC101505554, LOC101505696, LOC101506143, LOC101506288, LOC101506529, LOC101506888, LOC101506997, LOC101507055, LOC101507071, LOC101507397, LOC101507413, LOC101507685, LOC101507862, LOC101507940, LOC101507964, LOC101507966, LOC101508052, LOC101508153, LOC101508277, LOC101508328, LOC101508337,
LOC101508650, LOC101509034, LOC101509172, LOC101509179, LOC101509452, LOC101509750, LOC101510130, LOC101510166, LOC101510284, LOC101510486, LOC101510824, LOC101510939, LOC101511016, LOC101511347, LOC101511462, LOC101511676, LOC101511703, LOC101512029, LOC101512057, LOC101512422, LOC101512448, LOC101512731, LOC101513330, LOC101513494, LOC101513572,
LOC101514202, LOC101514571, LOC101514635, LOC101514928, LOC101515080, LOC101515709, LOC105851260, LOC105851280, LOC105851534, LOC105852376, LOC105852502, LOC105852551, LOC105852682, LOC105852726, LOC105853009, LOC105853085, LOC105853133

Regulon: LOC101494496 targets
Product: uncharacterized LOC101494496
